DTDP-L-rhamnose biosynthesis in Bifidobacterium olomucense

Class: Carbohydrate biosynthesis. Proteins placed by automatic annotation (unreviewed entries).

Other members. Genes: G1C97_1738 (A0A7Y0EYJ5)
